Malonyl-CoA biosynthesis in Streptococcus chosunensis

Class: Lipid metabolism. Proteins placed by automatic annotation (unreviewed entries).

Sub-pathway: malonyl-CoA from acetyl-CoA
Step 1 of 1: biotin carboxylase (EC 6.3.4.14). Genes: accC (D7D54_05135, A0A3B0BJH3)
  N(6)-biotinyl-L-lysyl-[protein] + hydrogencarbonate + ATP = N(6)-carboxybiotinyl-L-lysyl-[protein] + ADP + phosphate + H(+) [RHEA:13501]
Step 1 of 1: acetyl-CoA carboxytransferase (EC 2.1.3.15). Genes: accA (D7D54_05125, A0A3B0BJQ6), accD (D7D54_05130, A0A3B0BN89)
  N(6)-carboxybiotinyl-L-lysyl-[protein] + acetyl-CoA = N(6)-biotinyl-L-lysyl-[protein] + malonyl-CoA [RHEA:54728]
